myo-inositol biosynthesis

Organism: Daucus carota subsp. Sativus
Source: CarrotCyc enzyme list, placed on PMN pathways by enzyme name (computationally predicted pathway/genome database)

Identifier: PWY-2301
Pathway class: Cyclitol Biosynthesis
Evidence in the reference record: computational

Summary (from the reference record of this pathway):
Inositol is the generic name for 1,2,3,4,5,6-cyclohexanehexol. Epimerization of the six hydroxyl groups results in nine stereoisomers. myo-Inositol is the physiologically most common tereoisomer and is abundantly (but not universally) distributed throughout much of the biological system. myo-Inositol is an essential polyol in eukaryotes, where its phospholipid derivative phosphatidylinositol (PI) is an important constituent of phospholipid membranes. PI is also cleaved by phospholipase C to generate inositol phosphate (IP) and diacyglycerol, both of which are central cell signalling molecules. In prokaryotes inositol is not as widely spread as in eukaryotes. While it is commonly found in archaebacteria, where its derivatives serve an important role in osmotic protection at high temperatures [PMID 12220406], it is absent (or present in very low amounts) from most eubacteria, with the exception of the Actinomycetales group, which includes the streptomycetes, corynebacteria and mycobacteria. In these organisms a phosphorylated inositol is an intermediate in the synthesis of a major thiol called mycothiol [PMID 11544359]. Mycothiol is important in maintaining the redox balance in the cell, in protection from oxidative stress, and in cysteine storage. In addition, the corynebacteria and mycobacteria produce several cell wall lipoglycans from PI. In these compounds the lipid moieties which are attached to the PI act as anchors in the cell envelope. PI-containing molecules have been shown to be essential for growth of the fast-growing species Mycobacterium smegmatis, as mutants lacking PI synthase are not viable [PMID 10889206]. In most other eubacteria inositol compounds (small soluble molecules or lipids) are undetected or represent very minor components. Earlier work found that various strains of Escherichia coli, Salmonella enterica enterica serovar Typhimurium and Pseudomonas sp. did not contain any PI [PMID 4552305, 844323]. Later work discovered readily measurable amounts of PI and PI synthase in Pseudomonas syringae, Pantoea agglomerans, and Ice+ strains of Escherichia coli (these are strains that promote ice-nucleation) [PMID 1848220]. However, phosphatidylinositol in these Escherichia coli strains represents less than 0.01% of total phospholipid in the cells [PMID 1848220]. In all myo-inositol-producing organisms studied to date myo-inositol is produced via dephosphorylation of L-myo-inositol 1-phosphate, which is generated from glucose 6-phosphate in a rate-limiting step by L-myo-inositol 1-phosphate synthase (MIPS).

Reaction steps:
1. D-glucopyranose 6-phosphate => 1D-myo-inositol 3-monophosphate (EC 5.5.1.4; MYO-INOSITOL-1-PHOSPHATE-SYNTHASE-RXN)
   enzyme: inositol-3-phosphate synthase, encoded by DCAR_032176, DCAR_032177, DCAR_014243
2. 1D-myo-inositol 3-monophosphate + H2O => myo-inositol + phosphate (EC 3.1.3.25; MYO-INOSITOL-1OR-4-MONOPHOSPHATASE-RXN)
   no enzyme is linked to this step in the database

Genes (3): DCAR_032176, DCAR_032177, DCAR_014243
